KBase model GCF_000246985.2: Glycolysis / Gluconeogenesis
Organism: Thermococcus litoralis DSM 5473
16 reactions and 21 genes.
The model file names no subsystems; reactions are grouped by the subsystem or pathway that their identifiers have in BiGG, VMH, KEGG or MetaCyc, so a group may be only a fragment of its pathway.

1. Acetate:CoA ligase (ADP-forming) (rxn00172_c0), EC 6.2.1.13
   ATP + CoA + Acetate <=> ADP + Phosphate + Acetyl-CoA  (cytosol)
   Genes: (acs and OCC_RS03720 and acs) or (OCC_RS03725 and OCC_RS11975)
   KEGG R00229

2. acetyl-CoA:enzyme N6-(dihydrolipoyl)lysine S-acetyltransferase (rxn01871_c0), EC 2.3.1.12
   Acetyl-CoA + Dihydrolipoamide <=> CoA + S-Acetyldihydrolipoamide  (cytosol)
   Genes: OCC_RS07880
   KEGG R02569

3. ATP:pyruvate 2-O-phosphotransferase (rxn00148_c0), EC 2.7.1.40
   ATP + Pyruvate <=> ADP + Phosphoenolpyruvate + H+  (cytosol)
   Genes: pyk
   KEGG R00200

4. 2-phospho-D-glycerate hydro-lyase (phosphoenolpyruvate-forming) (rxn00459_c0), EC 4.2.1.11
   2-Phospho-D-glycerate <=> H2O + Phosphoenolpyruvate  (cytosol)
   Genes: eno and OCC_RS02990
   KEGG R00658

5. GTP:oxaloacetate carboxy-lyase (adding GTP;phosphoenolpyruvate-forming) (rxn00305_c0), EC 4.1.1.32
   Oxaloacetate + GTP => CO2 + GDP + Phosphoenolpyruvate  (cytosol)
   Genes: OCC_RS04105
   KEGG R00431

6. glycogen synthase (ADPGlc) (rxn08615_c0), EC 2.4.1.21
   ADPglucose + glycogen(n-1) <=> ADP + Glycogen  (cytosol)
   Genes: OCC_RS06255

7. 2-Phospho-D-glycerate 2,3-phosphomutase (rxn01106_c0), EC 5.4.2.1, 5.4.2.11, 5.4.2.12
   2-Phospho-D-glycerate <=> 3-Phosphoglycerate  (cytosol)
   Genes: OCC_RS10305 or OCC_RS08575
   KEGG R01518

8. D-glyceraldehyde-3-phosphate:ferredoxin oxidoreductase (rxn07191_c0), EC 1.2.7.5, 1.2.7.6
   H2O + Glyceraldehyde3-phosphate + Oxidizedferredoxin <=> 3 H+ + 3-Phosphoglycerate + Reducedferredoxin  (cytosol)
   Genes: gor
   KEGG R07159

9. ATP:3-phospho-D-glycerate 1-phosphotransferase (rxn01100_c0), EC 2.7.2.3
   ATP + 3-Phosphoglycerate <=> ADP + 1,3-Bisphospho-D-glycerate  (cytosol)
   Genes: OCC_RS03680
   KEGG R01512

10. D-Glyceraldehyde-3-phosphate:NAD+ oxidoreductase(phosphorylating) (rxn00781_c0), EC 1.2.1.12, 1.2.1.59
   NAD + Phosphate + Glyceraldehyde3-phosphate <=> NADH + H+ + 1,3-Bisphospho-D-glycerate  (cytosol)
   Genes: OCC_RS11185
   KEGG R01061

11. 3-Phospho-D-glyceroyl phosphate phosphohydrolase (rxn01103_c0), EC 3.6.1.7
   H2O + 1,3-Bisphospho-D-glycerate => Phosphate + H+ + 3-Phosphoglycerate  (cytosol)
   Genes: OCC_RS00175
   KEGG R01515

12. D-Glyceraldehyde-3-phosphate:NADP+ oxidoreductase(phosphorylating) (rxn00782_c0), EC 1.2.1.13, 1.2.1.59
   NADPH + H+ + 1,3-Bisphospho-D-glycerate => NADP + Phosphate + Glyceraldehyde3-phosphate  (cytosol)
   Genes: OCC_RS11185
   KEGG R01063

13. D-glyceraldehyde-3-phosphate aldose-ketose-isomerase (rxn00747_c0), EC 5.3.1.1
   Glyceraldehyde3-phosphate <=> Glycerone-phosphate  (cytosol)
   Genes: tpiA
   KEGG R01015

14. Ethanol:NAD+ oxidoreductase (rxn00543_c0), EC 1.1.1.1, 1.1.1.71
   NAD + Ethanol <=> NADH + H+ + Acetaldehyde  (cytosol)
   Genes: OCC_RS08805 and OCC_RS08070
   KEGG R00754

15. pyruvate:thiamin diphosphate acetaldehydetransferase (decarboxylating) (rxn00011_c0), EC 1.2.4.1, 2.2.1.6, 4.1.1.1
   Pyruvate + TPP + H+ => CO2 + 2-Hydroxyethyl-ThPP  (cytosol)
   Genes: OCC_RS10695
   KEGG R00014

16. alpha-D-Glucose 1-phosphate 1,6-phosphomutase (rxn00704_c0), EC 5.4.2.2, 5.4.2.5
   Glucose-1-phosphate <=> D-glucose-6-phosphate  (cytosol)
   Genes: glmM
   KEGG R08639